One subsystem of EMBL GEMs Nitrosomonas mobilis, a genome-scale metabolic model of Nitrosomonas mobilis: 11 reactions and 13 genes.
The model file names no subsystems; reactions are grouped by the subsystem or pathway that their identifiers have in BiGG, VMH, KEGG or MetaCyc, so a group may be only a fragment of its pathway.

- Cys-Gly + H2O => L-Cysteine + Glycine in the cytosol. Alanyl aminopeptidase (cys-gly) (EC 3.4.13.18), encoded by WP_090286049.1 or WP_090288105.1.
- O-Acetyl-L-serine + Reduced thioredoxin + Thiosulfate <=> Acetate + L-Cysteine + H+ + Sulfite + Oxidized thioredoxin in the cytosol. Cysteine synthase  Thiosulfate (EC 2.5.1.47, 2.5.1.49, 4.2.99.8), no gene assigned.
- ATP + GTP + H2O + Sulfate => Adenosine 5'-phosphosulfate + GDP + Phosphate + Diphosphate in the cytosol. Sulfate adenyltransferase (EC 2.7.7.4), encoded by WP_090285312.1 or (WP_090288452.1 and WP_090288589.1).
- Adenosine 5'-phosphosulfate + ATP => ADP + H+ + 3'-Phosphoadenylyl sulfate in the cytosol. Adenylyl-sulfate kinase (EC 2.7.1.25), encoded by WP_090285352.1 or (WP_090288452.1 and WP_090288589.1).
- 3'-Phosphoadenylyl sulfate + Reduced thioredoxin => 2 H+ + Adenosine 3',5'-bisphosphate + Sulfite + Oxidized thioredoxin in the cytosol. Phosphoadenylyl-sulfate reductase (thioredoxin) (EC 1.8.4.8), encoded by WP_090285505.1 or WP_090285835.1 or (WP_090285505.1 and WP_090285835.1).
- H2O + Adenosine 3',5'-bisphosphate => AMP + Phosphate in the cytosol. 3',5'-bisphosphate nucleotidase (EC 3.1.3.7), no gene assigned.
- Glutaredoxin (reduced) + 3'-Phosphoadenylyl sulfate => Glutaredoxin (oxidized) + 2 H+ + Adenosine 3',5'-bisphosphate + Sulfite in the cytosol. Phosphoadenylyl-sulfate reductase (glutaredoxin) (EC 1.8.4.8), encoded by WP_090285505.1 or WP_090286150.1 or WP_090287358.1 or (WP_090285505.1 and WP_090286150.1) or (WP_090285505.1 and WP_090287358.1).
- Acetyl-CoA + L-Serine <=> O-Acetyl-L-serine + CoA in the cytosol. Serine O-acetyltransferase (EC 2.3.1.30), encoded by WP_090286385.1.
- O-Acetyl-L-serine + Hydrogen sulfide => Acetate + L-Cysteine + H+ in the cytosol. Cysteine synthase (EC 2.5.1.65), encoded by WP_090287526.1.
- O-Acetyl-L-serine + Thiosulfate => Acetate + S-Sulfo-L-cysteine in the cytosol. O-acetyl-L-serine sulfhydrylase (EC 2.5.1.47), encoded by WP_090283680.1.
- 2 Reduced glutathione + S-Sulfo-L-cysteine => L-Cysteine + Oxidized glutathione + H+ + Sulfite in the cytosol. S-sulfo-L-cysteine sulfite lyase, no gene assigned.

Subsystem: Cysteine Metabolism